KPNA4: predicted functional interactions
Reactome functional interaction network. Organism: Homo sapiens.

KPNA4 has a predicted functional interaction (classifier score) with CSE1L (0.94), CUL4B (0.91), IPO9 (0.94), KPNA2 (0.95), KPNA3 (0.96), KPNA5 (0.91), KPNB1 (0.96), TNPO1 (0.88).